Peptidoglycan biosynthesis - Brevibacillus agri
KEGG pathway bagr00550
Organism: Brevibacillus agri (Prokaryotes > Bacteria > Bacilli > Brevibacillus)
Derived from the reference map by orthology, which does not show that the pathway is active here.
Only part of this genome's gene assignments is listed here.
Class: Metabolism > Glycan biosynthesis and metabolism

Reactions:
* UDP-N-acetylmuramoyl-L-alanine => UDP-N-acetylmuramoyl-L-alanyl-D-glutamate. ATP + UDP-N-acetylmuramoyl-L-alanine + D-Glutamate <=> ADP + Orthophosphate + UDP-N-acetylmuramoyl-L-alanyl-D-glutamate (R02783, EC 6.3.2.9). Catalysed by UDP-N-acetylmuramoylalanine--D-glutamate ligase: BA6348_11940.
* UDP-N-acetylmuramoyl-L-alanyl-gamma-D-glutamyl-L-lysine + D-Alanyl-D-alanine => UDPMurNAc(oyl-L-Ala-D-gamma-Glu-L-Lys-D-Ala-D-Ala). ATP + UDP-N-acetylmuramoyl-L-alanyl-gamma-D-glutamyl-L-lysine + D-Alanyl-D-alanine <=> ADP + Orthophosphate + UDPMurNAc(oyl-L-Ala-D-gamma-Glu-L-Lys-D-Ala-D-Ala) (R04573, EC 6.3.2.10). Catalysed by UDP-N-acetylmuramoyl-tripeptide--D-alanyl-D-alanine ligase: BA6348_19275.
* UDP-N-acetylmuramoyl-L-alanyl-gamma-D-glutamyl-meso-2,6-diaminopimelate + D-Alanyl-D-alanine => UDP-N-acetylmuramoyl-L-alanyl-D-glutamyl-6-carboxy-L-lysyl-D-alanyl-D-alanine. ATP + UDP-N-acetylmuramoyl-L-alanyl-gamma-D-glutamyl-meso-2,6-diaminopimelate + D-Alanyl-D-alanine <=> ADP + Orthophosphate + UDP-N-acetylmuramoyl-L-alanyl-D-glutamyl-6-carboxy-L-lysyl-D-alanyl-D-alanine (R04617, EC 6.3.2.10). Catalysed by UDP-N-acetylmuramoyl-tripeptide--D-alanyl-D-alanine ligase: BA6348_19275.
* D-Alanine <=> D-Alanyl-D-alanine. ATP + 2 D-Alanine <=> ADP + Orthophosphate + D-Alanyl-D-alanine (R01150, EC 6.3.2.4). Catalysed by D-alanine-D-alanine ligase: BA6348_18870.
* di-trans,poly-cis-Undecaprenyl diphosphate => di-trans,poly-cis-Undecaprenyl phosphate. di-trans,poly-cis-Undecaprenyl diphosphate + H2O <=> di-trans,poly-cis-Undecaprenyl phosphate + Orthophosphate (R05627, EC 3.6.1.27). Catalysed by undecaprenyl-diphosphatase: BA6348_24195, BA6348_24500; undecaprenyl-diphosphatase: BA6348_07795.

Other genes on the map:
* BA6348_10130: penicillin-binding protein [K03693]
* BA6348_02750: D-alanyl-D-alanine carboxypeptidase [K07258; EC 3.4.16.4]
* BA6348_15195: peptidase S11 [K07258; EC 3.4.16.4]
* BA6348_17055: D-alanyl-D-alanine carboxypeptidase [K07258; EC 3.4.16.4]
* BA6348_17140: D-alanyl-D-alanine carboxypeptidase [K07258; EC 3.4.16.4]
* BA6348_14780: D-alanyl-D-alanine carboxypeptidase\/D-alanyl-D-alanine-endopeptidase [K07259; EC 3.4.16.4, 3.4.21.-]
* BA6348_12770: peptidase [K07260; EC 3.4.17.14]
* BA6348_15765: peptidase M15 [K07260; EC 3.4.17.14]
* BA6348_11925: stage V sporulation protein D [K08384]
* BA6348_08060: cell division protein FtsK [K08724]
* BA6348_04725: carboxypeptidase [K21464; EC 2.4.99.28, 3.4.16.4]
* BA6348_19795: penicillin-binding protein [K21465]
* BA6348_22285: penicillin-binding protein [K21469; EC 3.4.16.4]
